Pathway: Limonene and pinene degradation - Paenarthrobacter aurescens
KEGG pathway aau00903
Organism: Paenarthrobacter aurescens (Prokaryotes > Bacteria > Actinomycetota > Paenarthrobacter)
Genes are placed on KEGG's reference pathway by orthology. The organism may not use every step.
Class: Metabolism > Metabolism of terpenoids and polyketides

[Reactions]
  Perillyl aldehyde => Perillic acid. Perillyl aldehyde + H2O + NAD+ <=> Perillic acid + NADH + H+ (R06366, EC 1.2.1.3). Catalysed by aldehyde dehydrogenase (NAD+): AAur_pTC20215, AAur_3070, AAur_4011, AAur_1925, AAur_0581, AAur_0746.

[Other genes on the map]
  AAur_0502: enoyl-CoA hydratase/isomerase family protein [K01692; EC 4.2.1.17]
  AAur_0500: enoyl-CoA hydratase/isomerase family protein [K01692; EC 4.2.1.17]

[Compounds on the reference map, across all species]
(S)-Limonene; (-)-trans-Carveol; (-)-Carvone; (-)-Perillyl alcohol; Perillyl aldehyde; alpha-Pinene-oxide; (Z)-2-Methyl-5-isopropylhexa-2,5-dienal; (R)-Limonene; Limonene-1,2-epoxide; Limonene-1,2-diol; alpha-Pinene; Pinocarvone; (+)-(S)-Carvone; (4R,6R)-cis-Carveol; (1R,2R,4R)-Dihydrocarveol; (1R,2S,4R)-Neo-dihydrocarveol; (1R,4R)-Dihydrocarvone; (1S,2S,4R)-Iso-dihydrocarveol; (1S,2R,4R)-Neoiso-dihydrocarveol; (1S,4R)-Iso-dihydrocarvone; (4R,7R)-4-Isopropenyl-7-methyl-2-oxo-oxepanone; (3S,6R)-6-Isopropenyl-3-methyl-2-oxo-oxepanone; (3R)-6-Hydroxy-3-isopropenyl-heptanoate; (3R)-3-Isopropenyl-6-oxoheptanoate; (5R)-6-Hydroxy-5-isopropenyl-2-methylhexanoate; (3R)-3-Isopropenyl-6-oxoheptanoyl-CoA; (4S,6S)-cis-Carveol; (+)-trans-Carveol; (1R,2S,4S)-Neoiso-dihydrocarveol; (1R,2R,4S)-Iso-dihydrocarveol; (1R,4S)-Iso-dihydrocarvone; (1S,2S,4S)-Dihydrocarveol; (4S,7R)-4-Isopropenyl-7-methyl-2-oxo-oxepanone; (1S,4S)-Dihydrocarvone; (1S,2R,4S)-Neo-dihydrocarveol; (3S)-6-Hydroxy-3-isopropenyl-heptanoate; (3S,6S)-6-Isopropenyl-3-methyl-2-oxo-oxepanone; (3S)-3-Isopropenyl-6-oxoheptanoate; (5S)-6-Hydroxy-5-isopropenyl-2-methylhexanoate; (3S)-3-Isopropenyl-6-oxoheptanoyl-CoA; Perillic acid; Perillyl-CoA; 2-Hydroxy-4-isopropenylcyclohexane-1-carboxyl-CoA; 4-Isopropenyl-2-oxy-cyclohexanecarboxyl-CoA; 3-Isopropenylpimelyl-CoA; (1S,4R)-1-Hydroxy-2-oxolimonene; Myrtenol; Myrtenal; Myrtenic acid; Pinocarveol; trans-2-Methyl-5-isopropylhexa-2,5-dienal; trans-2-Methyl-5-isopropylhexa-2,5-dienoic acid; cis-2-Methyl-5-isopropylhexa-2,5-dienoic acid; trans-2-Methyl-5-isopropylhexa-2,5-dienoyl-CoA; cis-2-Methyl-5-isopropylhexa-2,5-dienoyl-CoA; 3-Hydroxy-2,6-dimethyl-5-methylene-heptanoyl-CoA; 2,6-Dimethyl-5-methylene-3-oxo-heptanoyl-CoA; 3-Isopropylbut-3-enoyl-CoA; 3-Isopropyl-3-butenoic acid; (4R)-7-Hydroxy-4-isopropenyl-7-methyl-2-oxo-oxepanone; (4S)-Limonene-1,2-epoxide; (1R,2R,4S)-Limonene-1,2-diol; (1R,4S)-1-Hydroxy-2-oxolimonene; (4S)-7-Hydroxy-4-isopropenyl-7-methyl-2-oxo-oxepanone
